Predicted complex ARHGEF4-DHDH-RNF214-TTC3 and others
Organism: Homo sapiens
Complex Portal accession: CPX-18230

Components:
1. ZNF185 (Zinc finger protein 185, UniProt O15231)
2. TTC3 (E3 ubiquitin-protein ligase TTC3, UniProt P53804)
3. RNF214 (RING finger protein 214, UniProt Q8ND24)
4. ARHGEF4 (Rho guanine nucleotide exchange factor 4, UniProt Q9NR80)
5. DHDH (Trans-1,2-dihydrobenzene-1,2-diol dehydrogenase, UniProt Q9UQ10)

hu.MAP: huMAP3_10396.1
Evidence: machine learning method evidence used in automatic assertion (ECO:0008004)